EMBL GEMs Bifidobacterium biavatii DSM 23969: 4 hydroxyphenylacetate catabolism
Organism: Bifidobacterium biavatii DSM 23969
5 reactions and 5 genes.
The model file names no subsystems; reactions are grouped by the subsystem or pathway that their identifiers have in BiGG, VMH, KEGG or MetaCyc, so a group may be only a fragment of its pathway.

reaction | equation | compartment | EC | gene rule | PMID
4 hydroxyphenylacetate 3 monooxygenase nadh | H+ + Nicotinamide adenine dinucleotide - reduced + O2 + 4-Hydroxyphenylacetate -> H2O + Nicotinamide adenine dinucleotide + 3-4-Dihydroxyphenylacetate | cytosol | 1.14.14.9 | WP_033495162.1 | -
3 4 dihydroxyphenylacetate 2 3 dioxygenase | O2 + 3-4-Dihydroxyphenylacetate -> H+ + 2-Hydroxy-5-carboxymethylmuconate-Semialdehyde | cytosol | 1.13.11.15 | - | -
5 carboxy 2 oxohept 3 enedioate decarboxylation | H+ + 5-Carboxy-2-oxohept-3-enedioate -> CO2 + 2-Hydroxyhepta-2-4-dienedioate | cytosol | - | WP_033494464.1 | -
2hh24dd hydratase | H2O + 2-Hydroxyhepta-2-4-dienedioate -> 4-Hydroxy-2-ketopimelate | cytosol | - | WP_081891796.1 | -
4h2kpi Lyase | 4-Hydroxy-2-ketopimelate -> Pyruvate + Succinic semialdehyde | cytosol | 4.1.2.52 | WP_033494664.1 or WP_081892284.1 | -

Genes: WP_081891796.1, WP_033494664.1, WP_081892284.1, WP_033495162.1, WP_033494464.1